FAD biosynthesis in Illadopsis cleaveri

Class: Cofactor biosynthesis. Proteins placed by automatic annotation (unreviewed entries).

Sub-pathway: FAD from FMN
Step 1 of 1: FAD synthase (EC 2.7.7.2). Genes: Flad1 (ILLCLE_R01071, A0A7L1C1R2)
  FMN + ATP + H(+) = FAD + diphosphate [RHEA:17237]
